A KEGG organism pathway
Organism: Oreochromis aureus (blue tilapia) (Eukaryotes > Animals > Fishes > other Teleostei)
Projected from a reference pathway through KEGG orthologs, so not all of it need apply to this organism.

## Reaction sequence 1
1) N-Acylsphingosine => Galactosylceramide. UDP-alpha-D-galactose + N-Acylsphingosine <=> UDP + Galactosylceramide (R01500, EC 2.4.1.47). Catalysed by ceramide galactosyltransferase: ugt8 (116329078).
2) Galactosylceramide => Sulfatide. 3'-Phosphoadenylyl sulfate + Galactosylceramide <=> Adenosine 3',5'-bisphosphate + Sulfatide (R04017, EC 2.8.2.11). Catalysed by galactosylceramide sulfotransferase: gal3st1b (116322548), gal3st1a (116332371).
3) New starting compound: 1-Alkyl-2-acylglycerol => Galactosyl-1-alkyl-2-acylglycerol. 1-Alkyl-2-acylglycerol + UDP-alpha-D-galactose <=> Galactosyl-1-alkyl-2-acylglycerol + UDP (R10804, EC 2.4.1.47). Catalysed by ceramide galactosyltransferase: ugt8.
4) Galactosyl-1-alkyl-2-acylglycerol => Seminolipid. 3'-Phosphoadenylyl sulfate + Galactosyl-1-alkyl-2-acylglycerol <=> Adenosine 3',5'-bisphosphate + Seminolipid (R10805, EC 2.8.2.11). Catalysed by galactosylceramide sulfotransferase: gal3st1b, gal3st1a.

## Further reactions
- 1-(1-Alkenyl)-sn-glycero-3-phosphocholine => sn-Glycero-3-phosphocholine. 1-(1-Alkenyl)-sn-glycero-3-phosphocholine + H2O <=> Aldehyde + sn-Glycero-3-phosphocholine (R02745, EC 3.3.2.2). Catalysed by alkenylglycerophosphocholine hydrolase: tmem86b (116314611), tmem86a (116333296).
- sn-Glycero-3-phosphoethanolamine => 1-(1-Alkenyl)-sn-glycero-3-phosphoethanolamine. 1-(1-Alkenyl)-sn-glycero-3-phosphoethanolamine + H2O <=> Aldehyde + sn-Glycero-3-phosphoethanolamine (R03415, EC 3.3.2.2). Catalysed by alkenylglycerophosphocholine hydrolase: tmem86b, tmem86a.
- 1-(1-Alkenyl)-sn-glycero-3-phosphoethanolamine => O-1-Alk-1-enyl-2-acyl-sn-glycero-3-phosphoethanolamine. Acyl-CoA + 1-(1-Alkenyl)-sn-glycero-3-phosphoethanolamine <=> CoA + O-1-Alk-1-enyl-2-acyl-sn-glycero-3-phosphoethanolamine (R04413, EC 2.3.1.121). Catalysed by lysophospholipid acyltransferase: lpcat4 (116310308), 116327383, 120439226.
- O-1-Alk-1-enyl-2-acyl-sn-glycero-3-phosphoethanolamine => 1-(1-Alkenyl)-sn-glycero-3-phosphoethanolamine. O-1-Alk-1-enyl-2-acyl-sn-glycero-3-phosphoethanolamine + H2O <=> 1-(1-Alkenyl)-sn-glycero-3-phosphoethanolamine + Carboxylate (R07379, EC 3.1.1.4). Catalysed by secretory phospholipase A2: pla2g3 (116313206), pla2g12b (116314158), pla2g10 (116318392), 116318843, 116318853, 116320262, pla2g12a (116330009), 116333339, 120443021, proca1 (120443548); phospholipase B1, membrane-associated: 116312715, si:dkey-177p2.18 (120433196), plb1 (120434837); cytosolic phospholipase A2: 116312169, 116312178, pla2g4ab (116335050); calcium-independent phospholipase A2: pla2g6 (116312612); HRAS-like suppressor 3: 116317391, plaat1l (116325335), 116329041.
- 1-(1-Alkenyl)-sn-glycero-3-phosphoethanolamine => 1-(1-Alkenyl)-sn-glycerol. 1-(1-Alkenyl)-sn-glycero-3-phosphoethanolamine + H2O <=> 1-(1-Alkenyl)-sn-glycerol + Ethanolamine phosphate (R07380, EC 3.1.4.-). Catalysed by ectonucleotide pyrophosphatase/phosphodiesterase family member 6: enpp6 (116335286).
- 1-(1-Alkenyl)-sn-glycero-3-phosphoethanolamine => 1-(1-Alkenyl)-sn-glycero-3-phosphate. 1-(1-Alkenyl)-sn-glycero-3-phosphoethanolamine + H2O <=> 1-(1-Alkenyl)-sn-glycero-3-phosphate + Ethanolamine (R07388, EC 3.1.4.39). Catalysed by ectonucleotide pyrophosphatase/phosphodiesterase family member 2: enpp2l (116317231), enpp2 (116331601); lysophospholipase D: gdpd1 (116313829), gdpd3a (116314565).
- O-1-Alk-1-enyl-2-acyl-sn-glycero-3-phosphoethanolamine <=> 1-Alkenyl-2-acylglycerol. O-1-Alk-1-enyl-2-acyl-sn-glycero-3-phosphoethanolamine + CMP <=> 1-Alkenyl-2-acylglycerol + CDP-ethanolamine (R07384, EC 2.7.8.1). Catalysed by ethanolaminephosphotransferase: selenoi (116332266); choline/ethanolamine phosphotransferase: cept1b (116315062).
- O-1-Alk-1-enyl-2-acyl-sn-glycero-3-phosphoethanolamine => 2-Acyl-1-(1-alkenyl)-sn-glycero-3-phosphate. O-1-Alk-1-enyl-2-acyl-sn-glycero-3-phosphoethanolamine + H2O <=> 2-Acyl-1-(1-alkenyl)-sn-glycero-3-phosphate + Ethanolamine (R07385, EC 3.1.4.4). Catalysed by phospholipase D1/2: pld1a (116318061), pld1b (116327243), pld2 (116330227); phospholipase D3/4: pld3 (116320354), 116322388, pld7 (116328123).
- 1-Alkyl-2-acetyl-sn-glycerol => 2-Acetyl-1-alkyl-sn-glycero-3-phosphocholine. CDP-choline + 1-Alkyl-2-acetyl-sn-glycerol <=> CMP + 2-Acetyl-1-alkyl-sn-glycero-3-phosphocholine (R04321, EC 2.7.8.2). Catalysed by diacylglycerol cholinephosphotransferase: chpt1 (116334799); choline/ethanolamine phosphotransferase: cept1b.
- 2-Acetyl-1-alkyl-sn-glycero-3-phosphocholine => 1-Organyl-2-lyso-sn-glycero-3-phosphocholine. 2-Acetyl-1-alkyl-sn-glycero-3-phosphocholine + H2O <=> 1-Organyl-2-lyso-sn-glycero-3-phosphocholine + Acetate (R04452, EC 3.1.1.47). Catalysed by platelet-activating factor acetylhydrolase: pla2g7 (116321051); platelet-activating factor acetylhydrolase IB subunit alpha: 116315275, 116317274; platelet-activating factor acetylhydrolase IB subunit beta/gamma: pafah1b3 (116309514), pafah1b2 (116330281).
- 1-Organyl-2-lyso-sn-glycero-3-phosphocholine => 2-Acetyl-1-alkyl-sn-glycero-3-phosphocholine. Acetyl-CoA + 1-Organyl-2-lyso-sn-glycero-3-phosphocholine <=> CoA + 2-Acetyl-1-alkyl-sn-glycero-3-phosphocholine (R03437, EC 2.3.1.67). Catalysed by lysophosphatidylcholine acyltransferase / lyso-PAF acetyltransferase: lpcat1 (116321795), lpcat2 (116325616), 116329697; lysophospholipid acyltransferase: lpcat4, 116327383, 120439226.
- 1-Organyl-2-lyso-sn-glycero-3-phosphocholine => 1-Radyl-2-acyl-sn-glycero-3-phosphocholine. Acyl-CoA + 1-Organyl-2-lyso-sn-glycero-3-phosphocholine <=> CoA + 1-Radyl-2-acyl-sn-glycero-3-phosphocholine (R03438, EC 2.3.1.23). Catalysed by lysophosphatidylcholine acyltransferase / lyso-PAF acetyltransferase: lpcat1, lpcat2, 116329697.
- 1-Radyl-2-acyl-sn-glycero-3-phosphocholine => 1-Organyl-2-lyso-sn-glycero-3-phosphocholine. 1-Radyl-2-acyl-sn-glycero-3-phosphocholine + H2O <=> 1-Organyl-2-lyso-sn-glycero-3-phosphocholine + Carboxylate (R07387, EC 3.1.1.4). Catalysed by secretory phospholipase A2: pla2g3, pla2g12b, pla2g10, 116318843, 116318853, 116320262, pla2g12a, 116333339, 120443021, proca1; phospholipase B1, membrane-associated: 116312715, si:dkey-177p2.18, plb1; cytosolic phospholipase A2: 116312169, 116312178, pla2g4ab; calcium-independent phospholipase A2: pla2g6; HRAS-like suppressor 3: 116317391, plaat1l, 116329041.
- 2-Acyl-1-alkyl-sn-glycero-3-phosphate => 1-Alkyl-2-acylglycerol. 2-Acyl-1-alkyl-sn-glycero-3-phosphate + H2O <=> 1-Alkyl-2-acylglycerol + Orthophosphate (R04162, EC 3.1.3.4). Catalysed by phospholipid phosphatase: plpp1b (116310510), 116310564, 116314746, plpp2b (116317340), ppap2d (116317637), plpp2a (116318021), plpp3 (116331101), plpp1a (116331695).
- 1-Alkyl-2-acylglycerol => 1-Alkyl-2-acylglycerophosphoethanolamine. CDP-ethanolamine + 1-Alkyl-2-acylglycerol <=> CMP + 1-Alkyl-2-acylglycerophosphoethanolamine (R06364, EC 2.7.8.1). Catalysed by ethanolaminephosphotransferase: selenoi; choline/ethanolamine phosphotransferase: cept1b.
- 1-Alkyl-2-acylglycerophosphoethanolamine => O-1-Alk-1-enyl-2-acyl-sn-glycero-3-phosphoethanolamine. 1-Alkyl-2-acylglycerophosphoethanolamine + 2 Ferrocytochrome b5 + Oxygen + 2 H+ <=> O-1-Alk-1-enyl-2-acyl-sn-glycero-3-phosphoethanolamine + 2 Ferricytochrome b5 + 2 H2O (R04571, EC 1.14.19.77). Catalysed by plasmanylethanolamine desaturase: peds1b (116317188), peds1a (116327365).
- 1-Alkyl-2-acylglycerol => 1-Radyl-2-acyl-sn-glycero-3-phosphocholine. 1-Alkyl-2-acylglycerol + CDP-choline <=> 1-Radyl-2-acyl-sn-glycero-3-phosphocholine + CMP (R07389, EC 2.7.8.2). Catalysed by diacylglycerol cholinephosphotransferase: chpt1; choline/ethanolamine phosphotransferase: cept1b.
- Acylglycerone phosphate => O-Alkylglycerone phosphate. Acylglycerone phosphate + Long-chain alcohol <=> O-Alkylglycerone phosphate + Long-chain acid anion (R04311, EC 2.5.1.26). Catalysed by alkyldihydroxyacetonephosphate synthase: agps (116322944).

The pathway described above: Ether lipid metabolism - Oreochromis aureus (blue tilapia)
KEGG pathway oau00565
Class: Metabolism > Lipid metabolism

## Modules complete in this genome
- Sulfoglycolipids biosynthesis, ceramide/1-alkyl-2-acylglycerol => sulfatide/seminolipid (M00067)
